Coenzyme A biosynthesis in Herbidospora solisilvae

Class: Cofactor biosynthesis. Proteins placed by automatic annotation (unreviewed entries).

Sub-pathway: CoA from (R)-pantothenate
Step 1 of 5: pantothenate kinase (EC 2.7.1.33). Genes: coaA (GT755_28150, A0A7C9JIA3), coaX (GT755_18690, A0A7C9N850)
  (R)-pantothenate + ATP = (R)-4'-phosphopantothenate + ADP + H(+) [RHEA:16373]
Step 3 of 5: phosphopantothenoylcysteine decarboxylase (EC 4.1.1.36); phosphopantothenate--cysteine ligase (CTP) (EC 6.3.2.5). Genes: coaBC (GT755_13625, A0A7C9J2G1)
  N-[(R)-4-phosphopantothenoyl]-L-cysteine + H(+) = (R)-4'-phosphopantetheine + CO2 [RHEA:16793]
  (R)-4'-phosphopantothenate + L-cysteine + CTP = N-[(R)-4-phosphopantothenoyl]-L-cysteine + CMP + diphosphate + H(+) [RHEA:19397]
Step 4 of 5: pantetheine-phosphate adenylyltransferase (EC 2.7.7.3). Genes: coaD (GT755_23895, A0A7C9P1H3)
  (R)-4'-phosphopantetheine + ATP + H(+) = 3'-dephospho-CoA + diphosphate [RHEA:19801]
Step 5 of 5: dephospho-CoA kinase (EC 2.7.1.24). Genes: coaE (GT755_05385, A0A7C9J1N7)
  3'-dephospho-CoA + ATP = ADP + CoA + H(+) [RHEA:18245]
